A KEGG organism pathway
Organism: Arcanobacterium phocisimile (Prokaryotes > Bacteria > Actinomycetota > Arcanobacterium)
Projected from a reference pathway through KEGG orthologs, so not all of it need apply to this organism.

[Reaction sequence 1 (genes listed for only part of it)]
1. Phosphoenolpyruvate + D-Erythrose 4-phosphate => 2-Dehydro-3-deoxy-D-arabino-heptonate 7-phosphate. Phosphoenolpyruvate + D-Erythrose 4-phosphate + H2O <=> 2-Dehydro-3-deoxy-D-arabino-heptonate 7-phosphate + Orthophosphate (R01826, EC 2.5.1.54). Catalysed by 3-deoxy-7-phosphoheptulonate synthase: JTE88_03835.
2. 2-Dehydro-3-deoxy-D-arabino-heptonate 7-phosphate => 3-Dehydroquinate. 2-Dehydro-3-deoxy-D-arabino-heptonate 7-phosphate <=> 3-Dehydroquinate + Orthophosphate (R03083, EC 4.2.3.4). Catalysed by shikimate kinase / 3-dehydroquinate synthase: aroB (JTE88_04270).
3. 3-Dehydroquinate <=> 3-Dehydroshikimate. 3-Dehydroquinate <=> 3-Dehydroshikimate + H2O (R03084, EC 4.2.1.10). Catalysed by 3-dehydroquinate dehydratase I: JTE88_00655.
4. 3-Dehydroshikimate <=> Shikimate. Reaction R02413. No gene is listed for this step.
5. Shikimate => Shikimate 3-phosphate. ATP + Shikimate <=> ADP + Shikimate 3-phosphate (R02412, EC 2.7.1.71). Catalysed by shikimate kinase / 3-dehydroquinate synthase: aroB.
6. Shikimate 3-phosphate <=> 5-O-(1-Carboxyvinyl)-3-phosphoshikimate. Phosphoenolpyruvate + Shikimate 3-phosphate <=> Orthophosphate + 5-O-(1-Carboxyvinyl)-3-phosphoshikimate (R03460, EC 2.5.1.19). Catalysed by 3-phosphoshikimate 1-carboxyvinyltransferase: aroA (JTE88_01590).
7. 5-O-(1-Carboxyvinyl)-3-phosphoshikimate => Chorismate. 5-O-(1-Carboxyvinyl)-3-phosphoshikimate <=> Chorismate + Orthophosphate (R01714, EC 4.2.3.5). Catalysed by chorismate synthase: aroC (JTE88_04265).

[Further reactions]
- Indoleglycerol phosphate <=> L-Tryptophan. L-Serine + Indoleglycerol phosphate <=> L-Tryptophan + D-Glyceraldehyde 3-phosphate + H2O (R02722, EC 4.2.1.20). Catalysed by tryptophan synthase beta chain: trpB (JTE88_01190).
- Phenylpyruvate <=> L-Phenylalanine. L-Phenylalanine + 2-Oxoglutarate <=> Phenylpyruvate + L-Glutamate (R00694, EC 2.6.1.1). Catalysed by aspartate aminotransferase: JTE88_07110.
- 3-(4-Hydroxyphenyl)pyruvate <=> L-Tyrosine. L-Tyrosine + 2-Oxoglutarate <=> 3-(4-Hydroxyphenyl)pyruvate + L-Glutamate (R00734, EC 2.6.1.1). Catalysed by aspartate aminotransferase: JTE88_07110.
- Indoleglycerol phosphate <=> Indole. Indoleglycerol phosphate <=> Indole + D-Glyceraldehyde 3-phosphate (R02340, EC 4.2.1.20). Catalysed by tryptophan synthase beta chain: trpB.
- Indole => L-Tryptophan. L-Serine + Indole <=> L-Tryptophan + H2O (R00674, EC 4.2.1.20). Catalysed by tryptophan synthase beta chain: trpB.

The pathway described above: Phenylalanine, tyrosine and tryptophan biosynthesis - Arcanobacterium phocisimile
KEGG pathway apho00400
Class: Metabolism > Amino acid metabolism
